Organism: Beta vulgaris subsp. vulgaris
Source: MapMan bin assignment (MapMan store resource 534)

Genes assigned to this bin (1):
- bv1_022020_cjng

MapMan bin: Protein biosynthesis > organelle machinery > mitochondrial ribosome biogenesis > large ribosomal subunit proteome > component mL53
Identifier: 17.6.1.2.35
Parent bin: Protein biosynthesis > organelle machinery > mitochondrial ribosome biogenesis > large ribosomal subunit proteome
